A KEGG organism pathway
Organism: Streptomyces xanthophaeus (Prokaryotes > Bacteria > Actinomycetota > Streptomyces)
Projected from a reference pathway through KEGG orthologs, so not all of it need apply to this organism.

Reactions
* Digalactosylceramide => Galactosylceramide. Digalactosylceramide + H2O <=> Galactosylceramide + D-Galactose (R04019, EC 3.2.1.22). Catalysed by alpha-galactosidase: agaA_2 (KPP03845_106234).
* Gangliotriaosylceramide-II3 sulfate => Lactosylceramide sulfate. Gangliotriaosylceramide-II3 sulfate + H2O <=> Lactosylceramide sulfate + N-Acetyl-D-galactosamine (R12963, EC 3.2.1.52). Catalysed by hexosaminidase: exoI_3 (KPP03845_106668), exoI_1 (KPP03845_100155), KPP03845_102937, exoI_2 (KPP03845_103072).
* Globoside => alpha-D-Galactosyl-(1->4)-beta-D-galactosyl-(1->4)-beta-D-glucosyl-(1<->1)-ceramide. alpha-D-Galactosyl-(1->4)-beta-D-galactosyl-(1->4)-beta-D-glucosyl-(1<->1)-ceramide + N-Acetyl-D-galactosamine <=> Globoside + H2O (R04184, EC 3.2.1.52). Catalysed by hexosaminidase: exoI_3, exoI_1, KPP03845_102937, exoI_2.
* alpha-D-Galactosyl-(1->4)-beta-D-galactosyl-(1->4)-beta-D-glucosyl-(1<->1)-ceramide => Lactosylceramide. alpha-D-Galactosyl-(1->4)-beta-D-galactosyl-(1->4)-beta-D-glucosyl-(1<->1)-ceramide + H2O <=> D-Galactose + Lactosylceramide (R03618, EC 3.2.1.22). Catalysed by alpha-galactosidase: agaA_2.
* N-Acetyl-D-galactosaminyl-(N-acetylneuraminyl)-D-galactosyl-D-glucosylceramide => GM3. N-Acetyl-D-galactosaminyl-(N-acetylneuraminyl)-D-galactosyl-D-glucosylceramide + H2O <=> GM3 + N-Acetyl-D-galactosamine (R04586, EC 3.2.1.52). Catalysed by hexosaminidase: exoI_3, exoI_1, KPP03845_102937, exoI_2.
* GA2 => Lactosylceramide. GA2 + H2O <=> Lactosylceramide + N-Acetyl-D-galactosamine (R03492, EC 3.2.1.52). Catalysed by hexosaminidase: exoI_3, exoI_1, KPP03845_102937, exoI_2.

The pathway described above: Sphingolipid metabolism - Streptomyces xanthophaeus
KEGG pathway sxt00600
Class: Metabolism > Lipid metabolism
